Path2Models BMID000000142422: Nitrotoluene degradation
Organism: Brucella suis biovar 1 (strain 1330)
3 reactions and 1 gene.
The model assigns no subsystems; reactions are grouped by the KEGG pathway of their KEGG reaction, so a group may be only a fragment of its pathway. Arrows are two-way because the pipeline did not curate directions.

reaction | equation | compartment | EC | gene rule | PMID
MNXR17785_i: R08042 | H2O + 2-hydroxylamino-4,6-dinitrotoluene + 2 NAD(+) <-> 2 H(+) + 2 NADH(2-) + 2,4,6-trinitrotoluene | intracellular | 1.-.-.- | BS1330_II0894 | -
MNXR17762_i: R08017 | 2 H(+) + 2 NADH(2-) + 2,4,6-trinitrotoluene <-> 4-hydroxylamino-2,6-dinitrotoluene + H2O + 2 NAD(+) | intracellular | 1.-.-.- | BS1330_II0894 | -
MNXR8970_i: R08014 | 2 H(+) + 2,4,6-trinitrotoluene + 2 NADPH <-> 4-hydroxylamino-2,6-dinitrotoluene + H2O + 2 NADP(+) | intracellular | 1.-.-.-, 1.7.1.- | BS1330_II0894 | -